EMBL GEMs Chryseobacterium indologenes CI 885: Methylglyoxal Metabolism
Organism: Chryseobacterium indologenes CI 885
4 reactions and 5 genes.
The model file names no subsystems; reactions are grouped by the subsystem or pathway that their identifiers have in BiGG, VMH, KEGG or MetaCyc, so a group may be only a fragment of its pathway.

1. Methylglyoxal synthase (MGSA), EC 4.2.3.3
   Dihydroxyacetone phosphate => Methylglyoxal + Phosphate  (cytosol)
   Genes: WP_062697323.1 (can also be spontaneous)

2. Aldose reductase (methylglyoxal) (ALR2), EC 1.1.1.-
   H+ + Methylglyoxal + NADPH => Acetol + NADP+  (cytosol)
   Genes: WP_062701197.1

3. Lactoylglutathione lyase (LGTHL), EC 4.4.1.5
   Reduced glutathione + Methylglyoxal => (R)-S-Lactoylglutathione  (cytosol)
   Genes: WP_062696586.1

4. Hydroxyacylglutathione hydrolase (GLYOX), EC 3.1.2.6
   H2O + (R)-S-Lactoylglutathione => Reduced glutathione + H+ + D-Lactate  (cytosol)
   Genes: WP_062697791.1 or WP_062698859.1

Genes: WP_062701197.1, WP_062697791.1, WP_062698859.1, WP_062696586.1, WP_062697323.1